Organism: Trifolium pratense
Source: MapMan bin assignment (PLAZA 5.0)

Genes assigned to this bin (2):
- TPR.G30430
- TPR.G37203

MapMan bin: Lipid metabolism > fatty acid biosynthesis > acetyl-CoA carboxylation > polymeric acetyl-CoA carboxylase complex > BC-BCCP-BADC subcomplex > regulatory subunit (BADC)
Identifier: 5.1.3.2.3.3
Parent bin: Lipid metabolism > fatty acid biosynthesis > acetyl-CoA carboxylation > polymeric acetyl-CoA carboxylase complex > BC-BCCP-BADC subcomplex
